One subsystem of AGORA2 Bifidobacterium pseudolongum subsp Pseudolongum DSM 20099, a genome-scale metabolic model of Bifidobacterium pseudolongum subsp Pseudolongum DSM 20099, version 2.01: 19 reactions and 16 genes.

reaction | equation | compartment | EC | gene rule | PMID
N-acetylornithine carbamoyltransferase | N(2)-acetyl-L-ornithine + Carbamoyl phosphate -> N-Acetyl-L-citrulline + phosphate | cytosol | 2.1.3.9 | g.239965.CDS.71 | -
acetylornithine transaminase | N(2)-acetyl-L-ornithine + 2-Oxoglutarate <-> 2-acetamido-5-oxopentanoate + L-glutamate | cytosol | 2.6.1.11 | g.239965.CDS.188 | -
glutamate 5-kinase | ATP + L-glutamate -> ADP + L-Glutamate 5-phosphate | cytosol | 2.7.2.11 | g.239965.CDS.1255 | -
Glutamate-5-semialdehyde dehydrogenase, reversible | L-Glutamate 5-phosphate + H+ + NADPH <-> L-Glutamate 5-semialdehyde + NADP+ + phosphate | cytosol | 1.2.1.41 | g.239965.CDS.904 | -
ornithine transacetylase | N(2)-acetyl-L-ornithine + L-glutamate <-> N-acetyl-L-glutamate(2-) + Ornithine | cytosol | 2.3.1.35 | g.239965.CDS.439 | -
acetylglutamate kinase | N-acetyl-L-glutamate(2-) + ATP -> N-acetyl-L-gamma-glutamyl phosphate(3-) + ADP | cytosol | 2.7.2.8 | g.239965.CDS.773 or g.239965.CDS.773 | -
putative succinylornthine synthesis (hypothetical reaction) | Ornithine + Succinate -> H2O + N2-Succinyl-L-ornithine | cytosol | - | - | -
Adenosylmethionine Decarboxylase | S-Adenosyl-L-methionine + H+ <-> S-Adenosylmethioninamine + CO2 | cytosol | 4.1.1.50 | - | -
amidase | 4-Guanidinobutanamide + H2O -> 4-Guanidinobutanoate + Ammonium | cytosol | 3.5.1.4 | g.239965.CDS.778 | -
amidase | H2O + 2-Phenylacetamide -> Ammonium + phenylacetate | cytosol | 3.5.1.4 | g.239965.CDS.778 | -
amidase | Acetamide + H2O -> Acetate + Ammonium | cytosol | 3.5.1.4 | g.239965.CDS.778 | -
amidase | Acrylamide + H2O -> acrylate + Ammonium | cytosol | 3.5.1.4 | g.239965.CDS.778 | -
L-Erythro-4-Hydroxyglutamate:2-Oxoglutarate Aminotransferase | 2-Oxoglutarate + erythro-4-hydroxy-L-glutamate(1-) -> 4-hydroxy-2-oxoglutarate(2-) + L-glutamate | cytosol | 2.6.1.1 | g.239965.CDS.259 or g.239965.CDS.1481 or g.239965.CDS.1021 or g.239965.CDS.941 or g.239965.CDS.6 or g.239965.CDS.555 | -
gamma-glutamyl-gamma aminobutyric acid dehydrogenase | gamma-glutamyl-gamma-butyraldehyde + H2O + NADP+ <-> gamma-glutamyl-gamma aminobutyric acid + 2 H+ + NADPH | cytosol | 1.2.1.- | g.239965.CDS.1397 | -
Gamma-glutamyl-gamma aminobutyric acid dehydrogenase, NAD | gamma-glutamyl-gamma-butyraldehyde + H2O + NAD+ <-> gamma-glutamyl-gamma aminobutyric acid + 2 H+ + NADH | cytosol | 1.2.1.- | g.239965.CDS.1397 | -
methylthioadenosine nucleosidase | 5-Methylthioadenosine + H2O -> 5-Methylthio-D-ribose + Adenine | cytosol | 3.2.2.16 | g.239965.CDS.269 and g.239965.CDS.269 | -
L-ProlineNADP+ 5-oxidoreductase | NADP+ + L-proline <-> 1-Pyrroline-5-carboxylate + 2 H+ + NADPH | cytosol | 1.5.1.2 | g.239965.CDS.616 | -
L-ProlineNAD+ 5-Oxidoreductase | NAD+ + L-proline -> 1-Pyrroline-5-carboxylate + 2 H+ + NADH | cytosol | 1.5.1.2, 1.5.99.8 | g.239965.CDS.616 | -
N-succinyl-L-citrulline desuccinylase (spontaneous) | H2O + N-succinyl-L-citrulline -> L-citrulline + H+ + Succinate | cytosol | - | - | -

Genes: g.239965.CDS.773, g.239965.CDS.71, g.239965.CDS.188, g.239965.CDS.778, g.239965.CDS.259, g.239965.CDS.1481, g.239965.CDS.1021, g.239965.CDS.941, g.239965.CDS.6, g.239965.CDS.555, g.239965.CDS.904, g.239965.CDS.1397, g.239965.CDS.1255, g.239965.CDS.269, g.239965.CDS.439, g.239965.CDS.616

Subsystem: Arginine and proline metabolism